A KEGG organism pathway
Organism: Opisthorchis viverrini (Southeast Asian liver fluke) (Eukaryotes > Animals > other Protostomes > Flatworms)
Projected from a reference pathway through KEGG orthologs, so not all of it need apply to this organism.
Only part of this genome's gene assignments is listed here.

[Genes]
  T265_01251: hypothetical protein [K03283]
  T265_06061: hypothetical protein [K03283]
  T265_06063: hypothetical protein [K03283]
  T265_06064: hypothetical protein [K03283]
  T265_06066: hypothetical protein [K03283]
  T265_15703: hypothetical protein [K03283]
  T265_13448: hypothetical protein [K06063]
  T265_06288: hypothetical protein [K09564; EC 5.2.1.8]
  T265_05583: hypothetical protein [K09567; EC 5.2.1.8]
  T265_07048: hypothetical protein [K10599; EC 2.3.2.27]
  T265_07357: hypothetical protein [K11086]
  T265_06282: hypothetical protein [K11087]
  T265_05809: hypothetical protein [K11088]
  T265_10482: hypothetical protein [K11091]
  T265_08572: hypothetical protein [K11092]
  T265_00504: hypothetical protein [K11093]
  T265_01556: hypothetical protein [K11095]
  T265_09278: hypothetical protein [K11096]
  T265_07341: hypothetical protein [K11097]
  T265_11303: hypothetical protein [K11984]
  T265_08600: hypothetical protein [K12622]
  T265_07880: hypothetical protein [K12623]
  T265_14671: hypothetical protein [K12625]
  T265_10890: hypothetical protein [K12662]
  T265_07785: hypothetical protein [K12733; EC 5.2.1.8]
  T265_14961: hypothetical protein [K12811; EC 5.6.2.7]
  T265_06949: hypothetical protein [K12812; EC 5.6.2.7]
  T265_14685: hypothetical protein [K12813; EC 5.6.2.6]
  T265_12762: hypothetical protein [K12815; EC 5.6.2.6]
  T265_08698: hypothetical protein [K12816]
  T265_11508: hypothetical protein [K12817]
  T265_14212: hypothetical protein [K12818; EC 5.6.2.6]
  T265_08719: hypothetical protein [K12819]
  T265_12857: hypothetical protein [K12820; EC 5.6.2.6]
  T265_14346: hypothetical protein [K12821]
  T265_08601: hypothetical protein [K12822]
  T265_10560: hypothetical protein [K12823; EC 5.6.2.7]
  T265_15534: hypothetical protein [K12824]
  T265_06228: hypothetical protein [K12825]
  T265_06230: hypothetical protein [K12825]
  T265_10389: hypothetical protein [K12826]
  T265_05682: hypothetical protein [K12827]
  T265_11882: hypothetical protein [K12828]
  T265_01022: hypothetical protein [K12829]
  T265_11823: hypothetical protein [K12830]
  T265_03828: hypothetical protein [K12831]
  T265_04319: hypothetical protein [K12832]
  T265_07581: hypothetical protein [K12833]
  T265_11802: hypothetical protein [K12835; EC 5.6.2.7]
  T265_06653: hypothetical protein [K12836]
  T265_06433: hypothetical protein [K12837]
  T265_07497: hypothetical protein [K12838]
  T265_11398: hypothetical protein [K12838]
  T265_03201: hypothetical protein [K12839]
  T265_02973: hypothetical protein [K12840]
  T265_05335: hypothetical protein [K12841]
  T265_14589: hypothetical protein [K12842]
  T265_08740: hypothetical protein [K12843]
  T265_07598: hypothetical protein [K12844]
  T265_10578: hypothetical protein [K12845]
  T265_09870: hypothetical protein [K12847]
  T265_14749: hypothetical protein [K12849]
  T265_03536: hypothetical protein [K12850]
  T265_09689: hypothetical protein [K12852]
  T265_05545: hypothetical protein [K12855]
  T265_14392: hypothetical protein [K12856]
  T265_11847: hypothetical protein [K12857]
  T265_03368: hypothetical protein [K12858; EC 5.6.2.7]
  T265_02055: hypothetical protein [K12859]
  T265_12990: hypothetical protein [K12860]
  T265_13431: hypothetical protein [K12861]
  T265_07849: hypothetical protein [K12862]
  T265_07037: hypothetical protein [K12863]
  T265_03803: hypothetical protein [K12864]
  T265_09249: hypothetical protein [K12865]
  T265_08033: hypothetical protein [K12866]
  T265_12991: hypothetical protein [K12867]
  T265_01635: hypothetical protein [K12868]
  T265_00300: hypothetical protein [K12869]
  T265_00711: hypothetical protein [K12870]
  T265_11492: hypothetical protein [K12871]
  T265_15074: hypothetical protein [K12872]
  T265_01996: hypothetical protein [K12873]
  T265_05901: hypothetical protein [K12874]
  T265_04671: hypothetical protein [K12875]
  T265_01122: hypothetical protein [K12876]
  T265_11153: hypothetical protein [K12877]
  T265_15203: hypothetical protein [K12880]
  T265_15313: hypothetical protein [K12881]
  T265_10968: hypothetical protein [K12882]
  T265_11300: hypothetical protein [K12883]
  T265_10677: hypothetical protein [K12886]
  T265_12920: hypothetical protein [K12886]
  T265_01927: hypothetical protein [K12890]
  T265_04787: hypothetical protein [K12893]
  T265_00497: hypothetical protein [K12896]
  T265_06215: hypothetical protein [K12897]
  T265_07370: hypothetical protein [K12897]
  T265_01304: hypothetical protein [K13025; EC 5.6.2.7]
  T265_10864: hypothetical protein [K13025; EC 5.6.2.7]
  T265_06824: hypothetical protein [K13095]
  T265_14223: hypothetical protein [K13098]
  T265_14733: hypothetical protein [K13101]
  T265_11765: hypothetical protein [K13106]
  T265_09042: hypothetical protein [K13107]
  T265_00681: hypothetical protein [K13108]
  T265_09338: hypothetical protein [K13174]
  T265_00997: hypothetical protein [K14323]
  T265_06774: hypothetical protein [K28450]
  T265_05348: hypothetical protein [K28527]

The pathway described above: Spliceosome - Opisthorchis viverrini (Southeast Asian liver fluke)
KEGG pathway ovi03040
Class: Genetic Information Processing > Transcription
